Organism: Paenibacillus macerans. Proteins placed by automatic annotation (unreviewed entries).

Sub-pathway: L-tryptophan from chorismate
Step 1 of 5: anthranilate synthase (EC 4.1.3.27). Genes: trpE (DJ90_3188, A0A090ZE16)
  chorismate + L-glutamine = anthranilate + pyruvate + L-glutamate + H(+) [RHEA:21732]
Step 2 of 5: anthranilate phosphoribosyltransferase (EC 2.4.2.18). Genes: trpD (DJ90_3189, A0A090ZDV0)
  N-(5-phospho-beta-D-ribosyl)anthranilate + diphosphate = 5-phospho-alpha-D-ribose 1-diphosphate + anthranilate [RHEA:11768]
Step 4 of 5: indole-3-glycerol-phosphate synthase (EC 4.1.1.48). Genes: trpC (DJ90_3190, A0A090ZGC4)
  1-(2-carboxyphenylamino)-1-deoxy-D-ribulose 5-phosphate + H(+) = (1S,2R)-1-C-(indol-3-yl)glycerol 3-phosphate + CO2 + H2O [RHEA:23476]
Step 5 of 5: tryptophan synthase (EC 4.2.1.20). Genes: trpA (DJ90_3192, A0A090ZE41), trpB (DJ90_3191, A0A090ZGD0)
  (1S,2R)-1-C-(indol-3-yl)glycerol 3-phosphate + L-serine = D-glyceraldehyde 3-phosphate + L-tryptophan + H2O [RHEA:10532]

Pathway: L-tryptophan biosynthesis (amino-acid biosynthesis) in Paenibacillus macerans.
